L-serine biosynthesis in Flavobacterium araucananum

Class: Amino-acid biosynthesis. Proteins placed by automatic annotation (unreviewed entries).

Sub-pathway: L-serine from 3-phospho-D-glycerate
Step 2 of 3: phosphoserine transaminase (EC 2.6.1.52). Genes: serC (B0A64_18320, A0A227P0N8)
  O-phospho-L-serine + 2-oxoglutarate = 3-phosphooxypyruvate + L-glutamate [RHEA:14329]
  4-(phosphooxy)-L-threonine + 2-oxoglutarate = (R)-3-hydroxy-2-oxo-4-phosphooxybutanoate + L-glutamate [RHEA:16573]
Step 3 of 3: phosphoserine phosphatase (EC 3.1.3.3). Genes: B0A64_08500 (A0A227PC72)
  O-phospho-D-serine + H2O = D-serine + phosphate [RHEA:24873]
  O-phospho-L-serine + H2O = L-serine + phosphate [RHEA:21208]
